Lysine metabolism in Cardiobacterium valvarum F0432
Subsystem of AGORA2 Cardiobacterium valvarum F0432, a genome-scale metabolic model of Cardiobacterium valvarum F0432, version 2.01. It holds 6 reactions and 5 genes.

reaction | equation | compartment | EC | gene rule | PMID
L-2-Amino-6-oxopimelate conversion to 2,3,4,5-Tetrahydrodipicolinate (spontaneous) | L-2-Amino-6-oxopimelate -> Water + proton + 2,3,4,5-Tetrahydrodipicolinate | cytosol | - | - | -
tetrahydrodipicolinate succinylase | Water + Succinyl-CoA + 2,3,4,5-Tetrahydrodipicolinate -> Coenzyme A + N-Succinyl-2-L-amino-6-oxoheptanedioate | cytosol | 2.3.1.117 | HMPREF9080_RS07465 | -
succinyl-diaminopimelate desuccinylase | Water + N-Succinyl-LL-2,6-diaminoheptanedioate -> LL-2,6-Diaminoheptanedioate + Succinate | cytosol | 3.5.1.18 | HMPREF9080_RS00290 | -
diaminopimelate epimerase | LL-2,6-Diaminoheptanedioate <-> meso-2,6-Diaminoheptanedioate | cytosol | 5.1.1.7 | HMPREF9080_RS06525 | -
diaminopimelate decarboxylase | meso-2,6-Diaminoheptanedioate + proton -> Carbon dioxide + L-lysine | cytosol | 4.1.1.20 | HMPREF9080_RS05695 | -
Lysine 2,3-aminomutase (EC 5.4.3.2) | L-lysine <-> (3S)-3,6-Diaminohexanoate | cytosol | 5.4.3.2 | HMPREF9080_RS00630 | -

Genes: HMPREF9080_RS05695, HMPREF9080_RS06525, HMPREF9080_RS00630, HMPREF9080_RS00290, HMPREF9080_RS07465